# Ubiquinone and other terpenoid-quinone biosynthesis - Candidatus Nitrospira kreftii
KEGG pathway nkf00130
Organism: Candidatus Nitrospira kreftii (Prokaryotes > Bacteria > Nitrospirota > Nitrospira)
The steps and any description are KEGG's general ones. This genome's genes are matched to them by orthology.
Class: Metabolism > Metabolism of cofactors and vitamins

Ubiquinone (UQ), also called coenzyme Q, and plastoquinone (PQ) are electron carriers in oxidative phosphorylation and photosynthesis, respectively. The quinoid nucleus of ubiquinone is derived from the shikimate pathway; 4-hydroxybenzoate is directly formed from chorismate in bacteria, while it can be formed from either chorismate or tyrosine in yeast. The following biosynthesis of terpenoid moiety involves reactions of prenylation, decarboxylation, and three hydroxylations alternating with three methylations. The order of these reactions are somewhat different between bacteria and yeast. Phylloquinone (vitamin K1), menaquinone (vitamin K2), and tocopherol (vitamin E) are fat-soluble vitamins. Phylloquinone is a compound present in all photosynthetic plants serving as a cofactor for photosystem I-mediated electron transport. Menaquinone is an obligatory component of the electron-transfer pathway in bacteria.

## Reactions
- 2-Methyl-6-phytylquinol => 2,3-Dimethyl-5-phytylquinol. 2-Methyl-6-phytylquinol + S-Adenosyl-L-methionine <=> 2,3-Dimethyl-5-phytylquinol + S-Adenosyl-L-homocysteine (R07501, EC 2.1.1.295). Catalysed by MPBQ/MSBQ methyltransferase: Nkreftii_001819.
- 6-Geranylgeranyl-2-methylbenzene-1,4-diol => 6-Geranylgeranyl-2,3-dimethylbenzene-1,4-diol. S-Adenosyl-L-methionine + 6-Geranylgeranyl-2-methylbenzene-1,4-diol <=> S-Adenosyl-L-homocysteine + 6-Geranylgeranyl-2,3-dimethylbenzene-1,4-diol (R10710, EC 2.1.1.295). Catalysed by MPBQ/MSBQ methyltransferase: Nkreftii_001819.
- 4-Hydroxybenzoate + all-trans-Polyprenyl diphosphate => 4-Hydroxy-3-polyprenylbenzoate. all-trans-Polyprenyl diphosphate + 4-Hydroxybenzoate <=> 4-Hydroxy-3-polyprenylbenzoate + Diphosphate (R05000, EC 2.5.1.39). Catalysed by 4-hydroxybenzoate polyprenyltransferase: Nkreftii_003220.
- 2-Methoxy-6-all-trans-polyprenyl-1,4-benzoquinol => 5-Methoxy-2-methyl-3-(all-trans-polyprenyl)benzene-1,4-diol. S-Adenosyl-L-methionine + 2-Methoxy-6-all-trans-polyprenyl-1,4-benzoquinol <=> S-Adenosyl-L-homocysteine + 5-Methoxy-2-methyl-3-(all-trans-polyprenyl)benzene-1,4-diol (R09737, EC 2.1.1.201). Catalysed by demethylmenaquinone methyltransferase / 2-methoxy-6-polyprenyl-1,4-benzoquinol methylase: Nkreftii_003531.
- Demethylmenaquinol => Menaquinol. Demethylmenaquinol + S-Adenosyl-L-methionine <=> Menaquinol + S-Adenosyl-L-homocysteine (R09736, EC 2.1.1.163). Catalysed by demethylmenaquinone methyltransferase / 2-methoxy-6-polyprenyl-1,4-benzoquinol methylase: Nkreftii_003531.
- 2-Methyl-6-solanyl-1,4-benzoquinol => Plastoquinol-9. S-Adenosyl-L-methionine + 2-Methyl-6-solanyl-1,4-benzoquinol <=> S-Adenosyl-L-homocysteine + Plastoquinol-9 (R10709, EC 2.1.1.295). Catalysed by MPBQ/MSBQ methyltransferase: Nkreftii_001819.
- Phylloquinone => Phylloquinol. Phylloquinone + NADH + H+ <=> Phylloquinol + NAD+ (R03816, EC 1.6.5.2). Catalysed by NAD(P)H dehydrogenase (quinone): Nkreftii_001126.
- Menaquinone => Menaquinol. Menaquinone + H+ + NADH <=> Menaquinol + NAD+ (R02964, EC 1.6.5.2). Catalysed by NAD(P)H dehydrogenase (quinone): Nkreftii_001126.
- 2-Polyprenyl-6-methoxy-1,4-benzoquinone + S-Adenosyl-L-methionine <=> 2-Polyprenyl-3-methyl-6-methoxy-1,4-benzoquinone + S-Adenosyl-L-homocysteine (R08774). Catalysed by demethylmenaquinone methyltransferase / 2-methoxy-6-polyprenyl-1,4-benzoquinol methylase: Nkreftii_003531.
